Pathway: Purine metabolism - Desulfuromonas sp. DDH964
KEGG pathway deu00230
Organism: Desulfuromonas sp. DDH964 (Prokaryotes > Bacteria > Thermodesulfobacteriota > Desulfuromonas)
Derived from the reference map by orthology, which does not show that the pathway is active here.
Class: Metabolism > Nucleotide metabolism

## Guanine ribonucleotide biosynthesis, IMP => GDP,GTP (module M00050, complete in this genome)
(1) IMP => Xanthosine 5'-phosphate. IMP + NAD+ + H2O <=> Xanthosine 5'-phosphate + NADH + H+ (R01130, EC 1.1.1.205). Catalysed by IMP dehydrogenase: DBW_1485.
(2) Xanthosine 5'-phosphate => GMP. ATP + Xanthosine 5'-phosphate + Ammonia <=> AMP + Diphosphate + GMP (R01230, EC 6.3.5.2). Catalysed by GMP synthase (glutamine-hydrolysing): DBW_1486. Alternatively: ATP + Xanthosine 5'-phosphate + L-Glutamine + H2O <=> AMP + Diphosphate + GMP + L-Glutamate (R01231, EC 6.3.5.2). Catalysed by GMP synthase (glutamine-hydrolysing): DBW_1486.
(3) GMP <=> GDP. ATP + GMP <=> ADP + GDP (R00332, EC 2.7.4.8). Catalysed by guanylate kinase: DBW_2308.
(4) GDP <=> GTP. ATP + GDP <=> ADP + GTP (R00330, EC 2.7.4.6). Catalysed by nucleoside-diphosphate kinase: DBW_1596.

## Adenine ribonucleotide biosynthesis, IMP => ADP,ATP (module M00049, complete in this genome)
(1) IMP => N6-(1,2-Dicarboxyethyl)-AMP. GTP + IMP + L-Aspartate <=> GDP + Orthophosphate + N6-(1,2-Dicarboxyethyl)-AMP (R01135, EC 6.3.4.4). Catalysed by adenylosuccinate synthase: DBW_0680.
(2) N6-(1,2-Dicarboxyethyl)-AMP => AMP. N6-(1,2-Dicarboxyethyl)-AMP <=> Fumarate + AMP (R01083, EC 4.3.2.2). Catalysed by adenylosuccinate lyase: DBW_1743.
(3) AMP <=> ADP. ATP + AMP <=> 2 ADP (R00127, EC 2.7.4.3). Catalysed by adenylate kinase: DBW_1138.
(4) ADP <=> ATP. ATP + NDP <=> ADP + Nucleoside triphosphate (R00331, EC 2.7.4.6). Catalysed by nucleoside-diphosphate kinase: DBW_1596.

## De novo purine biosynthesis, PRPP + glutamine => IMP (module M00048, partly present)
(1) 5-Phospho-alpha-D-ribose 1-diphosphate + L-Glutamine => 5-Phosphoribosylamine. 5-Phosphoribosylamine + Diphosphate + L-Glutamate <=> L-Glutamine + 5-Phospho-alpha-D-ribose 1-diphosphate + H2O (R01072, EC 2.4.2.14). Catalysed by amidophosphoribosyltransferase: DBW_1746.
(2) 5-Phosphoribosylamine => 5'-Phosphoribosylglycinamide. ATP + 5-Phosphoribosylamine + Glycine <=> ADP + Orthophosphate + 5'-Phosphoribosylglycinamide (R04144, EC 6.3.4.13). Catalysed by phosphoribosylamine---glycine ligase: DBW_2855.
(3) 5'-Phosphoribosylglycinamide => 5'-Phosphoribosyl-N-formylglycinamide. 10-Formyltetrahydrofolate + 5'-Phosphoribosylglycinamide <=> Tetrahydrofolate + 5'-Phosphoribosyl-N-formylglycinamide (R04325, EC 2.1.2.2). Catalysed by phosphoribosylglycinamide formyltransferase 1: DBW_2292.
(4) 5'-Phosphoribosyl-N-formylglycinamide => 2-(Formamido)-N1-(5'-phosphoribosyl)acetamidine. ATP + 5'-Phosphoribosyl-N-formylglycinamide + L-Glutamine + H2O <=> ADP + Orthophosphate + 2-(Formamido)-N1-(5'-phosphoribosyl)acetamidine + L-Glutamate (R04463, EC 6.3.5.3). Catalysed by phosphoribosylformylglycinamidine synthase subunit PurQ / glutaminase: DBW_1745; phosphoribosylformylglycinamidine synthase subunit PurSL: DBW_1744.
(5) 2-(Formamido)-N1-(5'-phosphoribosyl)acetamidine => Aminoimidazole ribotide. ATP + 2-(Formamido)-N1-(5'-phosphoribosyl)acetamidine <=> ADP + Orthophosphate + Aminoimidazole ribotide (R04208, EC 6.3.3.1). Catalysed by phosphoribosylformylglycinamidine cyclo-ligase: DBW_2291.
(6) Aminoimidazole ribotide => 5-Carboxyamino-1-(5-phospho-D-ribosyl)imidazole. Reaction R07404. No gene is listed for this step.
(7) 5-Carboxyamino-1-(5-phospho-D-ribosyl)imidazole <=> 1-(5-Phospho-D-ribosyl)-5-amino-4-imidazolecarboxylate (R07405, EC 5.4.99.18). Catalysed by 5-(carboxyamino)imidazole ribonucleotide mutase: DBW_2854.
(8) 1-(5-Phospho-D-ribosyl)-5-amino-4-imidazolecarboxylate <=> 1-(5'-Phosphoribosyl)-5-amino-4-(N-succinocarboxamide)-imidazole. ATP + 1-(5-Phospho-D-ribosyl)-5-amino-4-imidazolecarboxylate + L-Aspartate <=> ADP + Orthophosphate + 1-(5'-Phosphoribosyl)-5-amino-4-(N-succinocarboxamide)-imidazole (R04591, EC 6.3.2.6). Catalysed by phosphoribosylaminoimidazole-succinocarboxamide synthase: DBW_2608.
(9) 1-(5'-Phosphoribosyl)-5-amino-4-(N-succinocarboxamide)-imidazole <=> 1-(5'-Phosphoribosyl)-5-amino-4-imidazolecarboxamide. 1-(5'-Phosphoribosyl)-5-amino-4-(N-succinocarboxamide)-imidazole <=> Fumarate + 1-(5'-Phosphoribosyl)-5-amino-4-imidazolecarboxamide (R04559, EC 4.3.2.2). Catalysed by adenylosuccinate lyase: DBW_1743.
(10) 1-(5'-Phosphoribosyl)-5-amino-4-imidazolecarboxamide => 1-(5'-Phosphoribosyl)-5-formamido-4-imidazolecarboxamide. 10-Formyltetrahydrofolate + 1-(5'-Phosphoribosyl)-5-amino-4-imidazolecarboxamide <=> Tetrahydrofolate + 1-(5'-Phosphoribosyl)-5-formamido-4-imidazolecarboxamide (R04560, EC 2.1.2.3). Catalysed by phosphoribosylaminoimidazolecarboxamide formyltransferase / IMP cyclohydrolase: DBW_2856.
(11) 1-(5'-Phosphoribosyl)-5-formamido-4-imidazolecarboxamide <=> IMP. IMP + H2O <=> 1-(5'-Phosphoribosyl)-5-formamido-4-imidazolecarboxamide (R01127, EC 3.5.4.10). Catalysed by phosphoribosylaminoimidazolecarboxamide formyltransferase / IMP cyclohydrolase: DBW_2856.

## Deoxyribonucleotide biosynthesis, ADP/GDP/CDP/UDP => dATP/dGTP/dCTP/dUTP (module M00053, partly present)
(1) ADP => dADP. dADP + Thioredoxin disulfide + H2O <=> Thioredoxin + ADP (R02017, EC 1.17.4.1). Catalysed by ribonucleoside-diphosphate reductase alpha chain: DBW_2074.
(2) dADP <=> dATP. ATP + dADP <=> ADP + dATP (R01137, EC 2.7.4.6). Catalysed by nucleoside-diphosphate kinase: DBW_1596.
(3) New starting compound: GDP => dGDP. dGDP + Thioredoxin disulfide + H2O <=> GDP + Thioredoxin (R02019, EC 1.17.4.1). Catalysed by ribonucleoside-diphosphate reductase alpha chain: DBW_2074.
(4) dGDP <=> dGTP. ATP + dGDP <=> ADP + dGTP (R01857, EC 2.7.4.6). Catalysed by nucleoside-diphosphate kinase: DBW_1596.
(5) New starting compound: CDP => dCDP. dCDP + Thioredoxin disulfide + H2O <=> Thioredoxin + CDP (R02024, EC 1.17.4.1). Catalysed by ribonucleoside-diphosphate reductase alpha chain: DBW_2074.
(6) dCDP => dCTP. ATP + dCDP <=> ADP + dCTP (R02326, EC 2.7.4.6). Catalysed by nucleoside-diphosphate kinase: DBW_1596.
(7) New starting compound: UDP => dUDP. dUDP + Thioredoxin disulfide + H2O <=> Thioredoxin + UDP (R02018, EC 1.17.4.1). Catalysed by ribonucleoside-diphosphate reductase alpha chain: DBW_2074.
(8) dUDP => dUTP. ATP + dUDP <=> ADP + dUTP (R02331, EC 2.7.4.6). Catalysed by nucleoside-diphosphate kinase: DBW_1596.

## Adenine ribonucleotide degradation, AMP => Urate (module M00958, partly present)
(1) AMP => IMP. Reaction R00181. No gene is listed for this step.
(2) IMP => Inosine. IMP + H2O <=> Inosine + Orthophosphate (R01126, EC 3.1.3.5). Catalysed by 5'/3'-nucleotidase: DBW_1848.
(3) From the substrate of step 1: AMP => Adenosine. AMP + H2O <=> Adenosine + Orthophosphate (R00183, EC 3.1.3.5). Catalysed by 5'/3'-nucleotidase: DBW_1848.
(4) Adenosine => Inosine. Adenosine + H2O <=> Inosine + Ammonia (R01560, EC 3.5.4.4). Catalysed by purine-nucleoside/S-methyl-5'-thioadenosine phosphorylase / adenosine deaminase: DBW_3229.
(5) Inosine <=> Hypoxanthine. Inosine + Orthophosphate <=> Hypoxanthine + alpha-D-Ribose 1-phosphate (R01863, EC 2.4.2.1). Catalysed by purine-nucleoside phosphorylase: DBW_1605; purine-nucleoside/S-methyl-5'-thioadenosine phosphorylase / adenosine deaminase: DBW_3229; purine/pyrimidine-nucleoside phosphorylase: DBW_0863.
(6) Hypoxanthine => Xanthine. Reaction R01768 or R01769. No gene is listed for this step.
(7) Xanthine => Urate. Reaction R02103 or R02107. No gene is listed for this step.

## Guanine ribonucleotide degradation, GMP => Urate (module M00959, partly present)
(1) GMP => Guanosine. GMP + H2O <=> Guanosine + Orthophosphate (R01227, EC 3.1.3.5). Catalysed by 5'/3'-nucleotidase: DBW_1848.
(2) Guanosine <=> Guanine. Guanosine + Orthophosphate <=> Guanine + alpha-D-Ribose 1-phosphate (R02147, EC 2.4.2.1). Catalysed by purine-nucleoside phosphorylase: DBW_1605; purine-nucleoside/S-methyl-5'-thioadenosine phosphorylase / adenosine deaminase: DBW_3229; purine/pyrimidine-nucleoside phosphorylase: DBW_0863.
(3) Guanine => Xanthine. Reaction R01676. No gene is listed for this step.
(4) Xanthine => Urate. Reaction R02103 or R02107. No gene is listed for this step.

## Further reactions
D-Ribose 5-phosphate => 5-Phospho-alpha-D-ribose 1-diphosphate. ATP + D-Ribose 5-phosphate <=> AMP + 5-Phospho-alpha-D-ribose 1-diphosphate (R01049, EC 2.7.6.1). Catalysed by ribose-phosphate pyrophosphokinase: DBW_1286.
1-(5'-Phosphoribosyl)-5-amino-4-imidazolecarboxamide <=> 5-Amino-4-imidazolecarboxyamide. 1-(5'-Phosphoribosyl)-5-amino-4-imidazolecarboxamide + Diphosphate <=> 5-Amino-4-imidazolecarboxyamide + 5-Phospho-alpha-D-ribose 1-diphosphate (R04378, EC 2.4.2.7). Catalysed by adenine phosphoribosyltransferase: DBW_1853.
Adenine => Hypoxanthine. Adenine + H2O <=> Hypoxanthine + Ammonia (R01244, EC 3.5.4.2). Catalysed by adenine deaminase: adeC (DBW_0739).
Hypoxanthine => IMP. IMP + Diphosphate <=> Hypoxanthine + 5-Phospho-alpha-D-ribose 1-diphosphate (R01132, EC 2.4.2.8). Catalysed by hypoxanthine phosphoribosyltransferase: DBW_2726.
Adenine <=> Deoxyadenosine. Deoxyadenosine + Orthophosphate <=> Adenine + 2-Deoxy-D-ribose 1-phosphate (R02557, EC 2.4.2.1). Catalysed by purine-nucleoside phosphorylase: DBW_1605.
dAMP <=> dADP. ATP + dAMP <=> ADP + dADP (R01547, EC 2.7.4.3). Catalysed by adenylate kinase: DBW_1138.
dAMP <=> Deoxyadenosine. dAMP + H2O <=> Deoxyadenosine + Orthophosphate (R02088, EC 3.1.3.5). Catalysed by 5'/3'-nucleotidase: DBW_1848.
Deoxyinosine <=> Hypoxanthine. Deoxyinosine + Orthophosphate <=> Hypoxanthine + 2-Deoxy-D-ribose 1-phosphate (R02748, EC 2.4.2.1). Catalysed by purine-nucleoside phosphorylase: DBW_1605.
AMP <=> Adenine. AMP + Diphosphate <=> Adenine + 5-Phospho-alpha-D-ribose 1-diphosphate (R00190, EC 2.4.2.7). Catalysed by adenine phosphoribosyltransferase: DBW_1853.
Adenosine <=> Adenine. Adenosine + Orthophosphate <=> Adenine + alpha-D-Ribose 1-phosphate (R01561, EC 2.4.2.1). Catalysed by purine-nucleoside phosphorylase: DBW_1605; purine-nucleoside/S-methyl-5'-thioadenosine phosphorylase / adenosine deaminase: DBW_3229; purine/pyrimidine-nucleoside phosphorylase: DBW_0863.
Xanthine => Xanthosine 5'-phosphate. Xanthosine 5'-phosphate + Diphosphate <=> Xanthine + 5-Phospho-alpha-D-ribose 1-diphosphate (R02142, EC 2.4.2.8). Catalysed by hypoxanthine phosphoribosyltransferase: DBW_2726.
Xanthosine 5'-phosphate => Xanthosine. Xanthosine 5'-phosphate + H2O <=> Xanthosine + Orthophosphate (R02719, EC 3.1.3.5). Catalysed by 5'/3'-nucleotidase: DBW_1848.
Xanthosine <=> Xanthine. Xanthosine + Orthophosphate <=> Xanthine + alpha-D-Ribose 1-phosphate (R02297, EC 2.4.2.1). Catalysed by purine-nucleoside phosphorylase: DBW_1605; purine/pyrimidine-nucleoside phosphorylase: DBW_0863.
ADP => P1,P4-Bis(5'-adenosyl)tetraphosphate. ADP + ATP <=> Orthophosphate + P1,P4-Bis(5'-adenosyl)tetraphosphate (R00126, EC 2.7.7.53). Catalysed by ATP adenylyltransferase: DBW_1686.
ATP => AMP. ATP + H2O <=> AMP + Diphosphate (R00087, EC 3.6.1.9). Catalysed by nucleoside triphosphate diphosphatase: DBW_1814.
ATP => 3',5'-Cyclic AMP. ATP <=> 3',5'-Cyclic AMP + Diphosphate (R00089, EC 4.6.1.1). Catalysed by adenylate cyclase: cyaA_1 (DBW_0502), DBW_1366, cyaA_2 (DBW_1755).
ATP => dATP. ATP + Formate <=> dATP + CO2 + H2O (R11634, EC 1.1.98.6). Catalysed by ribonucleoside-triphosphate reductase (formate): nrdD (DBW_3067).
GMP => IMP. IMP + Ammonia + NADP+ <=> GMP + NADPH + H+ (R01134, EC 1.7.1.7). Catalysed by GMP reductase: DBW_3114.
Guanine => GMP. GMP + Diphosphate <=> Guanine + 5-Phospho-alpha-D-ribose 1-diphosphate (R01229, EC 2.4.2.8). Catalysed by hypoxanthine phosphoribosyltransferase: DBW_2726.
dGTP => dGMP. dGTP + H2O <=> dGMP + Diphosphate (R01855, EC 3.6.1.-). Catalysed by XTP/dITP diphosphohydrolase: DBW_1591.
dGMP <=> Deoxyguanosine. dGMP + H2O <=> Deoxyguanosine + Orthophosphate (R01968, EC 3.1.3.5). Catalysed by 5'/3'-nucleotidase: DBW_1848.
dGMP <=> dGDP. ATP + dGMP <=> ADP + dGDP (R02090, EC 2.7.4.8). Catalysed by guanylate kinase: DBW_2308.
N6-Succino-2-amino-2'-deoxyadenylate => dZMP. N6-Succino-2-amino-2'-deoxyadenylate <=> dZMP + Fumarate (R12851, EC 4.3.2.2). Catalysed by adenylosuccinate lyase: DBW_1743.
dZMP => dZDP. dZMP + ATP <=> dZDP + ADP (R12852, EC 2.7.4.8). Catalysed by guanylate kinase: DBW_2308.
dZDP => dZTP. dZDP + ATP <=> dZTP + ADP (R12853, EC 2.7.4.6). Catalysed by nucleoside-diphosphate kinase: DBW_1596.
Deoxyguanosine <=> Guanine. Deoxyguanosine + Orthophosphate <=> Guanine + 2-Deoxy-D-ribose 1-phosphate (R01969, EC 2.4.2.1). Catalysed by purine-nucleoside phosphorylase: DBW_1605.
dGTP => Deoxyguanosine. dGTP + H2O <=> Deoxyguanosine + Triphosphate (R01856, EC 3.1.5.1). Catalysed by dGTPase: DBW_1951, DBW_2643.
GTP => GMP. GTP + H2O <=> GMP + Diphosphate (R00426, EC 3.6.1.9). Catalysed by nucleoside triphosphate diphosphatase: DBW_1814.
GTP => Guanosine 3'-diphosphate 5'-triphosphate. ATP + GTP <=> AMP + Guanosine 3'-diphosphate 5'-triphosphate (R00429, EC 2.7.6.5). Catalysed by GTP diphosphokinase / guanosine-3',5'-bis(diphosphate) 3'-diphosphatase: DBW_1808, DBW_2303; GTP pyrophosphokinase: DBW_1244.
Guanosine 3'-diphosphate 5'-triphosphate <=> Guanosine 3',5'-bis(diphosphate). Guanosine 3'-diphosphate 5'-triphosphate + H2O <=> Guanosine 3',5'-bis(diphosphate) + Orthophosphate (R03409, EC 3.6.1.11, 3.6.1.40). Catalysed by exopolyphosphatase / guanosine-5'-triphosphate,3'-diphosphate pyrophosphatase: DBW_1928, DBW_3405.
Guanosine 3',5'-bis(diphosphate) <=> GDP. Guanosine 3',5'-bis(diphosphate) + H2O <=> GDP + Diphosphate (R00336, EC 3.1.7.2). Catalysed by GTP diphosphokinase / guanosine-3',5'-bis(diphosphate) 3'-diphosphatase: DBW_1808, DBW_2303.
GTP => 3',5'-Cyclic GMP. GTP <=> 3',5'-Cyclic GMP + Diphosphate (R00434, EC 4.6.1.1). Catalysed by adenylate cyclase: cyaA_1, DBW_1366, cyaA_2.
GTP => dGTP. GTP + Formate <=> dGTP + CO2 + H2O (R11633, EC 1.1.98.6). Catalysed by ribonucleoside-triphosphate reductase (formate): nrdD.
IDP <=> ITP. ATP + IDP <=> ADP + ITP (R00722, EC 2.7.4.6). Catalysed by nucleoside-diphosphate kinase: DBW_1596.
ITP => IMP. ITP + H2O <=> IMP + Diphosphate (R00720, EC 3.6.1.66). Catalysed by XTP/dITP diphosphohydrolase: DBW_1591; nucleoside triphosphate diphosphatase: DBW_1814.
ADP-ribose => D-Ribose 5-phosphate. ADP-ribose + H2O <=> AMP + D-Ribose 5-phosphate (R01054, EC 3.6.1.13, 3.6.1.-). Catalysed by ADP-ribose diphosphatase: DBW_3189.
alpha-D-Ribose 1-phosphate <=> D-Ribose 5-phosphate (R01057, EC 5.4.2.7). Catalysed by phosphopentomutase: deoB (DBW_2647).
XTP => Xanthosine 5'-phosphate. XTP + H2O <=> Xanthosine 5'-phosphate + Diphosphate (R02720, EC 3.6.1.66). Catalysed by XTP/dITP diphosphohydrolase: DBW_1591.
dIDP <=> dITP. ATP + dIDP <=> ADP + dITP (R03530, EC 2.7.4.6). Catalysed by nucleoside-diphosphate kinase: DBW_1596.
dITP => 2'-Deoxyinosine 5'-phosphate. dITP + H2O <=> 2'-Deoxyinosine 5'-phosphate + Diphosphate (R03531, EC 3.6.1.66). Catalysed by XTP/dITP diphosphohydrolase: DBW_1591.
2',3'-Cyclic AMP => 3'-AMP. 2',3'-Cyclic AMP + H2O <=> 3'-AMP (R03537, EC 3.1.4.16). Catalysed by 2',3'-cyclic-nucleotide 2'-phosphodiesterase: DBW_2697.
3'-AMP => Adenosine. 3'-AMP + H2O <=> Adenosine + Orthophosphate (R01562, EC 3.1.3.6). Catalysed by 5'/3'-nucleotidase: DBW_1848.
2',3'-Cyclic GMP => Guanosine 3'-phosphate. 2',3'-Cyclic GMP + H2O <=> Guanosine 3'-phosphate (R05135, EC 3.1.4.16). Catalysed by 2',3'-cyclic-nucleotide 2'-phosphodiesterase: DBW_2697.
Guanosine 3'-phosphate => Guanosine. Guanosine 3'-phosphate + H2O <=> Guanosine + Orthophosphate (R02148, EC 3.1.3.6). Catalysed by 5'/3'-nucleotidase: DBW_1848.
Sulfate => Adenylyl sulfate. ATP + Sulfate <=> Diphosphate + Adenylyl sulfate (R00529, EC 2.7.7.4). Catalysed by bifunctional enzyme CysN/CysC: DBW_3283; sulfate adenylyltransferase subunit 2: DBW_3282.
Adenylyl sulfate => 3'-Phosphoadenylyl sulfate. ATP + Adenylyl sulfate <=> ADP + 3'-Phosphoadenylyl sulfate (R00509, EC 2.7.1.25). Catalysed by bifunctional enzyme CysN/CysC: DBW_3283.
Adenylyl sulfate => P1,P4-Bis(5'-adenosyl)tetraphosphate. Adenylyl sulfate + ATP <=> Sulfate + P1,P4-Bis(5'-adenosyl)tetraphosphate (R01618, EC 2.7.7.53). Catalysed by ATP adenylyltransferase: DBW_1686.

## Modules complete in this genome
Adenine ribonucleotide biosynthesis, IMP => ADP,ATP (M00049)
Guanine ribonucleotide biosynthesis, IMP => GDP,GTP (M00050)
PRPP biosynthesis, ribose-5P => PRPP (M00005)
